One subsystem of KBase model GCF_001314225.1, a genome-scale metabolic model of Microbacterium sp. No. 7: 7 reactions and 7 genes.
The model file names no subsystems; reactions are grouped by the subsystem or pathway that their identifiers have in BiGG, VMH, KEGG or MetaCyc, so a group may be only a fragment of its pathway.

1. Lactose galactohydrolase, EC 3.2.1.108, 3.2.1.23
   H2O + LACT ⇌ D-Glucose + Galactose  (cytosol)
   Genes: AOA12_RS15905 and AOA12_RS15895
   KEGG R06114

2. Amylomaltase (maltohexaose), EC 2.4.1.25
   Maltose + Maltohexaose ⇌ D-Glucose + Maltoheptaose  (cytosol)
   Genes: AOA12_RS21040

3. D-Mannitol-1-phosphate:NAD+ 5-oxidoreductase, EC 1.1.1.17
   NAD + D-mannitol-1-phosphate ⇌ NADH + H+ + D-fructose-6-phosphate  (cytosol)
   Genes: AOA12_RS05205
   KEGG R00758

4. Arbutin 6-phosphate glucohydrolase, EC 3.2.1.86
   H2O + Arbutin-6P ⇌ D-glucose-6-phosphate + Quinol  (cytosol)
   Genes: AOA12_RS05735

5. Glycolate oxidase
   Glycolate + Ubiquinone-8 ⇌ Glyoxalate + Ubiquinol-8  (cytosol)
   Genes: AOA12_RS20890 and AOA12_RS04405

6. Glycolate oxidase
   Glycolate + Menaquinone 8 → Glyoxalate + Menaquinol 8  (cytosol)
   Genes: AOA12_RS20890 and AOA12_RS04405

7. Glycolate oxidase
   Glycolate + 2-Demethylmenaquinone 8 → Glyoxalate + 2-Demethylmenaquinol 8  (cytosol)
   Genes: AOA12_RS20890 and AOA12_RS04405

Genes: AOA12_RS15905, AOA12_RS15895, AOA12_RS05205, AOA12_RS05735, AOA12_RS20890, AOA12_RS04405, AOA12_RS21040

Subsystem: Alternate Carbon Metabolism